A KEGG organism pathway
Organism: Shouchella clausii (Prokaryotes > Bacteria > Bacilli > Shouchella)
The steps and any description are KEGG's general ones. This genome's genes are matched to them by orthology.

## Reaction sequence 1
1. Nitrate <=> Nitrite. Nitrite + Acceptor + H2O <=> Nitrate + Reduced acceptor (R00798, EC 1.7.99.-). Catalysed by nitrate reductase / nitrite oxidoreductase, alpha subunit: narG (ABC0715); nitrate reductase / nitrite oxidoreductase, beta subunit: narH (ABC0716); assimilatory nitrate reductase catalytic subunit: nasC (ABC1624); nitrate reductase gamma subunit: narI (ABC0718).
2. Nitrite => Ammonia. Ammonia + 3 NAD+ + 2 H2O <=> Nitrite + 3 NADH + 3 H+ (R00787, EC 1.7.1.4). Catalysed by nitrite reductase [NAD(P)H] small subunit: nasE (ABC1622); nitrite reductase [NAD(P)H] large subunit: nasD (ABC1621), nasB (ABC1623). Alternatively: Ammonia + 3 NADP+ + 2 H2O <=> Nitrite + 3 NADPH + 3 H+ (R00789, EC 1.7.1.4). Catalysed by nitrite reductase [NAD(P)H] small subunit: nasE; nitrite reductase [NAD(P)H] large subunit: nasD, nasB.

## Further reactions
* Nitrate => Nitrite. Nitrate + Hydroquinone <=> Nitrite + Quinone + H2O (R09497, EC 1.7.5.1). Catalysed by nitrate reductase / nitrite oxidoreductase, alpha subunit: narG; nitrate reductase / nitrite oxidoreductase, beta subunit: narH; nitrate reductase gamma subunit: narI.
* Ammonia => L-Glutamine. ATP + L-Glutamate + Ammonia <=> ADP + Orthophosphate + L-Glutamine (R00253, EC 6.3.1.2). Catalysed by glutamine synthetase: glnA (ABC2179), ABC3940.
* L-Glutamate <=> Ammonia. L-Glutamate + NAD+ + H2O <=> 2-Oxoglutarate + Ammonia + NADH + H+ (R00243, EC 1.4.1.2). Catalysed by glutamate dehydrogenase: gudB (ABC1862).
* L-Glutamate <=> Ammonia. L-Glutamate + NADP+ + H2O <=> 2-Oxoglutarate + Ammonia + NADPH + H+ (R00248, EC 1.4.1.13, 1.4.1.4). Catalysed by glutamate dehydrogenase (NADP+): ABC3392; glutamate synthase (NADPH) large chain: gltA (ABC2035); glutamate synthase (NADPH) small chain: gltB (ABC2034).
* L-Glutamine => L-Glutamate. 2 L-Glutamate + NADP+ <=> L-Glutamine + 2-Oxoglutarate + NADPH + H+ (R00114, EC 1.4.1.13). Catalysed by glutamate synthase (NADPH) large chain: gltA; glutamate synthase (NADPH) small chain: gltB.
* CO2 => HCO3-. HCO3- + H+ <=> CO2 + H2O (R10092, EC 4.2.1.1). Catalysed by carbonic anhydrase: ABC2875; carbonic anhydrase: ABC3182; carbonic anhydrase: ABC2877.

## Other genes on the map
* ABC0722: nitrate/nitrite transporter [K02575]
* narK (ABC1625): nitrate/nitrite transporter [K02575]

## Compounds on the reference map, across all species
Oxygen; CO2; Ammonia; L-Glutamate; Formate; L-Glutamine; Nitrite; Carbamoyl phosphate; Hydroxylamine; Nitrate; HCO3-; Formamide; Nitric oxide; Nitrogen; Nitrile; Nitrous oxide; Cyanate; Carbamate; Hydrazine; Nitroalkane

The pathway described above: Nitrogen metabolism - Shouchella clausii
KEGG pathway bcl00910
Class: Metabolism > Energy metabolism

The biological process of the nitrogen cycle is a complex interplay among many microorganisms catalyzing different reactions, where nitrogen is found in various oxidation states ranging from +5 in nitrate to -3 in ammonia. The core nitrogen cycle involves four reduction pathways and two oxidation pathways. Nitrogen fixation is the process of reducing atmospheric molecular nitrogen to ammonia, a biologically useful reduced form incorporated into amino acids and other vital compounds. The ability of fixing atmospheric nitrogen by the nitrogenase enzyme complex is present in restricted prokaryotes (diazotrophs). The other reduction pathways are assimilatory nitrate reduction and dissimilatory nitrate reduction both for conversion to ammonia, and denitrification. Denitrification is a respiration in which nitrate or nitrite is reduced as a terminal electron acceptor under low oxygen or anoxic conditions, producing gaseous nitrogen compounds (N2, NO and N2O) to the atmosphere. The two oxidation pathways are nitrification and anaerobic ammonium oxidation (anammox). Nitrification is the oxidation of ammonia (NH3) with oxygen into nitrite followed by the oxidation of nitrite into nitrate. The first step is performed by ammonia-oxidizing microorganisms (e.g., Nitrosomonas and Nitrosococcus) and the second step by nitrite-oxidizing microorganisms (e.g., Nitrobacter). Anammox is a biochemical process of oxidizing ammonium (NH4+) into dinitrogen gas (N2) using nitrite as an electron acceptor. It occurs in the anammoxosome, a membrane bound compartment inside the cytoplasm, of anammox bacteria (e.g., Planctomycetes).

## Modules complete in this genome
* Assimilatory nitrate reduction, nitrate => ammonia (M00531)

## Related pathways
* Arginine biosynthesis; Alanine, aspartate and glutamate metabolism; Cyanoamino acid metabolism; Glyoxylate and dicarboxylate metabolism; Methane metabolism; Other carbon fixation pathways
